Lysine degradation - Agrobacterium pusense CFBP5875
KEGG pathway rpus00310
Organism: Agrobacterium pusense CFBP5875 (Prokaryotes > Bacteria > Alphaproteobacteria > Agrobacterium)
Derived from the reference map by orthology, which does not show that the pathway is active here.
Class: Metabolism > Amino acid metabolism

Reactions:
* 5-Oxopentanoate <=> Glutarate. 5-Oxopentanoate + NAD+ + H2O <=> Glutarate + NADH + H+ (R02401, EC 1.2.1.20). Catalysed by succinate-semialdehyde dehydrogenase / glutarate-semialdehyde dehydrogenase: CFBP5875_15810, CFBP5875_16440, CFBP5875_20880, CFBP5875_23450.
* Glutarate => Glutaryl-CoA. Glutarate + Succinyl-CoA <=> Glutaryl-CoA + Succinate (R13035, EC 2.8.3.-). Catalysed by glutaryl-CoA transferase: CFBP5875_09045.
* Glutaryl-CoA => Crotonoyl-CoA. Glutaryl-CoA + Electron-transferring flavoprotein <=> Crotonoyl-CoA + Reduced electron-transferring flavoprotein + CO2 (R02488, EC 1.3.8.6). Catalysed by glutaryl-CoA dehydrogenase: CFBP5875_15570.
* Crotonoyl-CoA => (S)-3-Hydroxybutanoyl-CoA. (S)-3-Hydroxybutanoyl-CoA <=> Crotonoyl-CoA + H2O (R03026, EC 4.2.1.17). Catalysed by enoyl-CoA hydratase: CFBP5875_14160; 3-hydroxyacyl-CoA dehydrogenase / enoyl-CoA hydratase / 3-hydroxybutyryl-CoA epimerase: CFBP5875_00720.
* (S)-3-Hydroxybutanoyl-CoA <=> Acetoacetyl-CoA. (S)-3-Hydroxybutanoyl-CoA + NAD+ <=> Acetoacetyl-CoA + NADH + H+ (R01975, EC 1.1.1.35). Catalysed by 3-hydroxyacyl-CoA dehydrogenase / enoyl-CoA hydratase / 3-hydroxybutyryl-CoA epimerase: CFBP5875_00720.
* Acetoacetyl-CoA => Acetyl-CoA. 2 Acetyl-CoA <=> CoA + Acetoacetyl-CoA (R00238, EC 2.3.1.9). Catalysed by acetyl-CoA C-acetyltransferase: CFBP5875_00715, CFBP5875_11065, CFBP5875_12260.
* D-Lysine <=> 6-Amino-2-oxohexanoate (R13034). Catalysed by D-lysine oxidase: CFBP5875_13525.
* Delta1-Piperideine-2-carboxylate => L-Pipecolate. L-Pipecolate + NADP+ <=> Delta1-Piperideine-2-carboxylate + NADPH + H+ (R02203, EC 1.5.1.21). Catalysed by delta1-piperideine-2-carboxylate reductase: CFBP5875_22495.
* L-Pipecolate => (S)-2,3,4,5-Tetrahydropyridine-2-carboxylate. (S)-2,3,4,5-Tetrahydropyridine-2-carboxylate <=> L-Pipecolate (R08414). Catalysed by L-pipecolate oxidase: CFBP5875_11225.
* L-2-Aminoadipate 6-semialdehyde <=> L-2-Aminoadipate (R13037). Catalysed by L-aminoadipate-semialdehyde dehydrogenase: CFBP5875_20265.
* [Dihydrolipoyllysine-residue succinyltransferase] S-glutaryldihydrolipoyllysine => Glutaryl-CoA. Glutaryl-CoA + Enzyme N6-(dihydrolipoyl)lysine <=> CoA + [Dihydrolipoyllysine-residue succinyltransferase] S-glutaryldihydrolipoyllysine (R02571, EC 2.3.1.61). Catalysed by 2-oxoglutarate dehydrogenase E2 component (dihydrolipoamide succinyltransferase): odhB (CFBP5875_11590).
* Enzyme N6-(dihydrolipoyl)lysine => Enzyme N6-(lipoyl)lysine. Enzyme N6-(dihydrolipoyl)lysine + NAD+ <=> Enzyme N6-(lipoyl)lysine + NADH + H+ (R07618, EC 1.8.1.4). Catalysed by dihydrolipoyl dehydrogenase: lpdA (CFBP5875_05890), CFBP5875_11575.
* L-Lysine <=> (3S)-3,6-Diaminohexanoate (R00461, EC 5.4.3.2). Catalysed by lysine 2,3-aminomutase: CFBP5875_11205.
* D-Lysine <=> 6-Amino-2-oxohexanoate. D-Lysine + 2-Oxo acid <=> 6-Amino-2-oxohexanoate + D-Amino acid (R02851, EC 2.6.1.21). Catalysed by D-alanine transaminase: CFBP5875_10945.
* 4-Trimethylammoniobutanal => 4-Trimethylammoniobutanoate. 4-Trimethylammoniobutanal + NAD+ + H2O <=> 4-Trimethylammoniobutanoate + NADH + H+ (R03283, EC 1.2.1.3). Catalysed by aldehyde dehydrogenase (NAD+): CFBP5875_20890.
